E3_RING_FINGER_FAMILY
Glycine max, PlantGSEA

E3 - RING finger family

Genes (725):
Glyma17g32060, Glyma06g40200, Glyma02g43250, Glyma13g36850, Glyma06g44530, Glyma08g47310, Glyma05g07960, Glyma16g31930, Glyma15g07590, Glyma16g17110, Glyma01g23340, Glyma18g38530, Glyma16g21550, Glyma19g30480, Glyma13g27690, Glyma06g44470, Glyma09g31170, Glyma13g20210, Glyma02g48010, Glyma14g00560, Glyma05g02130, Glyma20g23550, Glyma15g42820, Glyma18g52930, Glyma04g03680,
Glyma11g37510, Glyma10g30510, Glyma09g41180, Glyma14g22930, Glyma09g02020, Glyma17g04880, Glyma13g41340, Glyma12g33270, Glyma18g01790, Glyma09g41880, Glyma04g33580, Glyma15g29840, Glyma02g42020, Glyma01g02140, Glyma02g11960, Glyma04g04220, Glyma10g43280, Glyma04g23120, Glyma10g43430, Glyma07g04970, Glyma05g34730, Glyma18g47020, Glyma05g03430, Glyma07g38800, Glyma06g45850,
Glyma17g13980, Glyma18g02920, Glyma09g31470, Glyma09g10230, Glyma13g40170, Glyma14g16190, Glyma16g32090, Glyma09g04750, Glyma04g02340, Glyma20g18970, Glyma06g07800, Glyma12g23290, Glyma04g04650, Glyma17g11740, Glyma04g15820, Glyma13g31330, Glyma11g37490, Glyma03g28040, Glyma01g26670, Glyma02g12050, Glyma13g27330, Glyma14g04340, Glyma13g04080, Glyma07g39410, Glyma03g15820,
Glyma08g37060, Glyma13g10570, Glyma02g16860, Glyma16g15380, Glyma05g23770, Glyma01g36160, Glyma04g01680, Glyma10g04140, Glyma03g42390, Glyma10g29750, Glyma10g28310, Glyma05g32700, Glyma06g03240, Glyma14g40110, Glyma13g01470, Glyma08g18870, Glyma13g26470, Glyma12g00330, Glyma04g15130, Glyma11g25480, Glyma09g36320, Glyma10g23740, Glyma16g03430, Glyma19g40340, Glyma11g06780,
Glyma18g45940, Glyma04g33030, Glyma12g30540, Glyma10g41480, Glyma10g10280, Glyma02g37340, Glyma08g36560, Glyma04g16190, Glyma17g29800, Glyma01g02340, Glyma15g19030, Glyma12g06460, Glyma06g19520, Glyma12g06470, Glyma18g22740, Glyma11g19750, Glyma20g23270, Glyma01g06800, Glyma18g46000, Glyma13g24930, Glyma17g12120, Glyma08g13900, Glyma07g38400, Glyma10g43120, Glyma19g01340,
Glyma08g15490, Glyma12g13270, Glyma05g01690, Glyma15g12920, Glyma16g01530, Glyma04g36400, Glyma20g23390, Glyma04g01190, Glyma12g32060, Glyma17g35960, Glyma13g30600, Glyma11g02830, Glyma05g08220, Glyma13g37350, Glyma05g00900, Glyma13g10140, Glyma10g38270, Glyma08g15750, Glyma01g34830, Glyma06g35010, Glyma05g33220, Glyma10g41210, Glyma03g02920, Glyma20g08660, Glyma13g04100,
Glyma16g08180, Glyma07g37470, Glyma01g23870, Glyma14g24260, Glyma01g43860, Glyma09g33900, Glyma11g01330, Glyma09g34780, Glyma08g07470, Glyma15g04660, Glyma06g14040, Glyma10g02420, Glyma06g34960, Glyma09g12970, Glyma0024S00230, Glyma05g29210, Glyma16g06870, Glyma05g30920, Glyma19g35010, Glyma11g27890, Glyma04g07710, Glyma02g07820, Glyma13g06960, Glyma19g27640, Glyma10g05910,
Glyma16g03810, Glyma08g25400, Glyma18g46200, Glyma17g12750, Glyma10g01680, Glyma17g05870, Glyma01g35490, Glyma05g26410, Glyma04g16980, Glyma10g39020, Glyma09g00380, Glyma05g24230, Glyma09g41780, Glyma08g05410, Glyma18g08270, Glyma01g36760, Glyma20g38280, Glyma15g06630, Glyma08g16360, Glyma03g36170, Glyma04g43060, Glyma02g10030, Glyma06g47010, Glyma08g44530, Glyma09g38540,
Glyma20g04870, Glyma15g09110, Glyma18g46990, Glyma06g12450, Glyma08g19770, Glyma14g22800, Glyma16g07400, Glyma04g14380, Glyma07g33770, Glyma08g25160, Glyma12g33620, Glyma16g08260, Glyma11g15820, Glyma04g43430, Glyma17g07600, Glyma02g44470, Glyma03g30190, Glyma06g04410, Glyma10g43160, Glyma18g44640, Glyma12g08770, Glyma17g32450, Glyma12g35230, Glyma19g36510, Glyma03g36270,
Glyma08g16830, Glyma08g15380, Glyma14g11290, Glyma16g33900, Glyma04g42810, Glyma13g34030, Glyma08g04950, Glyma02g22760, Glyma08g17330, Glyma06g43730, Glyma14g35550, Glyma06g08030, Glyma14g36920, Glyma09g00320, Glyma16g26840, Glyma12g07290, Glyma04g35340, Glyma14g36480, Glyma13g23930, Glyma12g35220, Glyma08g25390, Glyma04g01110, Glyma03g37210, Glyma03g13060, Glyma02g16940,
Glyma13g31700, Glyma04g14670, Glyma12g31700, Glyma20g38050, Glyma02g11830, Glyma20g22300, Glyma18g04160, Glyma04g39360, Glyma15g10400, Glyma18g01650, Glyma12g31910, Glyma14g36400, Glyma13g22710, Glyma05g37580, Glyma02g35090, Glyma02g02040, Glyma20g00720, Glyma04g07570, Glyma03g34290, Glyma17g37190, Glyma14g06880, Glyma13g31450, Glyma08g02670, Glyma09g02340, Glyma13g28480,
Glyma02g43540, Glyma06g33340, Glyma07g10930, Glyma11g26740, Glyma19g25230, Glyma17g10190, Glyma05g07520, Glyma12g33300, Glyma06g46610, Glyma10g33090, Glyma08g41450, Glyma09g07910, Glyma08g46530, Glyma13g28700, Glyma14g35620, Glyma02g37330, Glyma08g39400, Glyma19g07140, Glyma17g05390, Glyma12g36650, Glyma13g35280, Glyma07g08560, Glyma03g33670, Glyma10g03780, Glyma09g39300,
Glyma04g08850, Glyma03g36820, Glyma08g39940, Glyma06g45990, Glyma19g39960, Glyma15g32230, Glyma13g37150, Glyma11g34160, Glyma04g10610, Glyma15g13240, Glyma13g38720, Glyma13g06840, Glyma15g11920, Glyma06g34990, Glyma19g42100, Glyma13g43770, Glyma15g20390, Glyma02g43490, Glyma20g17900, Glyma14g12380, Glyma08g21760, Glyma03g37360, Glyma13g10860, Glyma19g39040, Glyma13g23430,
Glyma07g40030, Glyma06g18500, Glyma11g14580, Glyma17g02630, Glyma17g29270, Glyma10g23710, Glyma11g14590, Glyma10g01000, Glyma06g19470, Glyma09g33800, Glyma15g42360, Glyma04g35240, Glyma06g04710, Glyma12g13220, Glyma17g01920, Glyma10g29230, Glyma03g34180, Glyma11g34750, Glyma07g27530, Glyma15g10590, Glyma19g33090, Glyma20g33300, Glyma01g10600, Glyma09g26100, Glyma18g06760,
Glyma02g46060, Glyma06g10460, Glyma07g12990, Glyma18g35410, Glyma06g42690, Glyma18g00300, Glyma09g33810, Glyma09g01090, Glyma11g23860, Glyma20g32920, Glyma13g20250, Glyma06g11960, Glyma05g32240, Glyma19g22800, Glyma11g36020, Glyma14g37530, Glyma15g01570, Glyma05g27640, Glyma16g03580, Glyma06g12310, Glyma07g06200, Glyma18g40130, Glyma07g10400, Glyma01g13430, Glyma13g34790,
Glyma13g11570, Glyma11g34130, Glyma07g34920, Glyma15g07150, Glyma18g36930, Glyma08g10630, Glyma04g09690, Glyma13g16830, Glyma13g23160, Glyma10g05930, Glyma18g50950, Glyma18g38610, Glyma20g32670, Glyma10g10560, Glyma16g05310, Glyma07g15840, Glyma09g32670, Glyma19g44470, Glyma07g35790, Glyma19g36400, Glyma13g24840, Glyma20g34540, Glyma09g40770, Glyma08g02000, Glyma12g07680,
Glyma02g38860, Glyma20g26970, Glyma03g39970, Glyma06g15550, Glyma02g08920, Glyma14g09220, Glyma11g35490, Glyma20g08600, Glyma10g24580, Glyma16g02830, Glyma12g03250, Glyma09g26080, Glyma03g26160, Glyma01g43020, Glyma17g09000, Glyma09g15620, Glyma14g05490, Glyma13g17620, Glyma17g11000, Glyma11g11050, Glyma07g38070, Glyma08g02750, Glyma10g33950, Glyma13g27930, Glyma01g02130,
Glyma17g33630, Glyma19g34440, Glyma02g15980, Glyma13g29220, Glyma19g03380, Glyma10g05440, Glyma04g31470, Glyma07g05190, Glyma04g26830, Glyma19g38930, Glyma08g16690, Glyma13g04330, Glyma17g09930, Glyma06g08930, Glyma13g45010, Glyma17g01340, Glyma18g46010, Glyma12g08190, Glyma11g14110, Glyma01g11110, Glyma13g19790, Glyma01g42630, Glyma15g00320, Glyma06g15090, Glyma18g01760,
Glyma18g04140, Glyma10g34240, Glyma05g36680, Glyma02g39400, Glyma16g02100, Glyma05g36870, Glyma11g37850, Glyma04g04210, Glyma11g08540, Glyma20g35150, Glyma03g01950, Glyma03g24930, Glyma10g40370, Glyma10g02350, Glyma17g38020, Glyma20g37650, Glyma12g05130, Glyma02g47920, Glyma09g32910, Glyma05g31600, Glyma20g37560, Glyma01g05800, Glyma12g08780, Glyma18g01460, Glyma15g08640,
Glyma12g36960, Glyma20g26060, Glyma13g32150, Glyma12g01030, Glyma11g37910, Glyma13g37120, Glyma03g31610, Glyma05g30700, Glyma17g30020, Glyma02g03780, Glyma15g06150, Glyma16g01030, Glyma13g18320, Glyma02g15410, Glyma11g25680, Glyma14g04150, Glyma14g24930, Glyma05g34270, Glyma03g34190, Glyma11g37780, Glyma07g26470, Glyma03g27500, Glyma13g35270, Glyma13g08070, Glyma11g08480,
Glyma20g26780, Glyma04g08950, Glyma12g06090, Glyma01g03900, Glyma14g17630, Glyma06g20860, Glyma19g05660, Glyma05g31570, Glyma10g36160, Glyma11g36040, Glyma19g39830, Glyma11g19860, Glyma20g00580, Glyma12g20230, Glyma18g01440, Glyma10g32440, Glyma20g08590, Glyma11g20650, Glyma04g23110, Glyma18g43100, Glyma14g07300, Glyma08g12380, Glyma11g27400, Glyma02g05000, Glyma15g07890,
Glyma12g01040, Glyma11g27880, Glyma04g39780, Glyma10g34710, Glyma10g29650, Glyma02g15510, Glyma03g33750, Glyma18g18480, Glyma18g37620, Glyma03g14040, Glyma02g12720, Glyma01g34500, Glyma13g28330, Glyma13g20270, Glyma07g02110, Glyma09g35060, Glyma08g01960, Glyma16g03890, Glyma09g33640, Glyma10g40540, Glyma16g00840, Glyma17g10510, Glyma01g05880, Glyma07g33840, Glyma15g43040,
Glyma18g06750, Glyma01g38510, Glyma06g06860, Glyma18g49900, Glyma11g04580, Glyma02g41650, Glyma14g01550, Glyma15g16940, Glyma02g11510, Glyma13g25310, Glyma10g01080, Glyma17g03160, Glyma15g42250, Glyma16g01700, Glyma17g07590, Glyma06g46730, Glyma18g45010, Glyma09g40170, Glyma04g07980, Glyma13g38580, Glyma07g04130, Glyma05g37620, Glyma12g07640, Glyma09g40100, Glyma06g14590,
Glyma15g10730, Glyma17g09790, Glyma13g09480, Glyma18g39750, Glyma04g06770, Glyma12g14190, Glyma08g46900, Glyma07g07400, Glyma20g16140, Glyma07g04990, Glyma01g36820, Glyma10g34640, Glyma02g34840, Glyma07g31180, Glyma19g24210, Glyma05g37520, Glyma18g01720, Glyma19g01420, Glyma09g08670, Glyma07g06850, Glyma18g01800, Glyma06g47400, Glyma17g16560, Glyma12g33110, Glyma20g15440,
Glyma06g42450, Glyma03g08250, Glyma09g40020, Glyma15g42750, Glyma08g27730, Glyma02g47200, Glyma09g26560, Glyma13g28220, Glyma02g38370, Glyma12g23410, Glyma06g22970, Glyma20g05050, Glyma17g17180, Glyma07g18080, Glyma20g22040, Glyma05g01990, Glyma16g19330, Glyma10g11590, Glyma02g39910, Glyma16g32850, Glyma14g07790, Glyma09g38880, Glyma11g02470, Glyma20g23790, Glyma08g42740,
Glyma19g05040, Glyma18g27930, Glyma08g02860, Glyma07g18240, Glyma04g16050, Glyma15g32010, Glyma10g23070, Glyma11g37890, Glyma14g35580, Glyma09g18770, Glyma18g01820, Glyma13g24570, Glyma09g38870, Glyma15g11100, Glyma17g02360, Glyma12g29600, Glyma11g35320, Glyma07g32990, Glyma18g42920, Glyma08g05080, Glyma07g38670, Glyma02g09360, Glyma08g14800, Glyma13g32690, Glyma13g05870,
Glyma10g29040, Glyma07g31580, Glyma02g38270, Glyma09g39280, Glyma02g11570, Glyma18g02420, Glyma04g40020, Glyma12g12600, Glyma11g37720, Glyma08g46510, Glyma20g31460, Glyma15g20350, Glyma13g40790, Glyma17g11390, Glyma18g11050, Glyma19g36490, Glyma07g31510, Glyma16g01710, Glyma10g43520, Glyma13g01460, Glyma05g34580, Glyma08g09320, Glyma20g36830, Glyma18g07090, Glyma03g39490,
Glyma14g16700, Glyma03g37740, Glyma04g03190, Glyma15g04080, Glyma15g24100, Glyma08g36600, Glyma19g34640, Glyma11g13040, Glyma12g15810, Glyma08g26380, Glyma14g06300, Glyma17g35940, Glyma10g02920, Glyma20g28810, Glyma10g05850, Glyma06g14830, Glyma02g01630, Glyma04g38830, Glyma19g04340, Glyma18g02390, Glyma06g21160, Glyma19g42510, Glyma07g07500, Glyma18g45040, Glyma04g40220,
Glyma03g33770, Glyma08g42840, Glyma13g01480, Glyma15g05250, Glyma13g44860, Glyma17g07580, Glyma14g05430, Glyma10g32360, Glyma11g09280, Glyma20g23730, Glyma20g21940, Glyma07g17130, Glyma08g00500, Glyma06g03760, Glyma12g36420, Glyma15g07990, Glyma09g29490, Glyma02g13430, Glyma13g40150, Glyma07g35750, Glyma20g29590, Glyma02g37290, Glyma17g13040, Glyma08g16340, Glyma14g00670
